Organism: Physcomitrium patens
Source: MapMan bin assignment (PLAZA 5.0)

Genes assigned to this bin (1):
- LOC112284818 (mediator of RNA polymerase II transcription subunit 30)

MapMan bin: RNA biosynthesis > RNA polymerase II-dependent transcription > transcription co-activation > MEDIATOR complex > head module > component MED30
Identifier: 15.3.4.4.1.10
Parent bin: RNA biosynthesis > RNA polymerase II-dependent transcription > transcription co-activation > MEDIATOR complex > head module
